FAD biosynthesis in Lwoffella lincolnii

Class: Cofactor biosynthesis. Proteins placed by automatic annotation (unreviewed entries).

Sub-pathway: FAD from FMN
Step 1 of 1: FAD synthase (EC 2.7.7.2); riboflavin kinase (EC 2.7.1.26). Genes: B0682_02070 (A0A1T0CJI8)
  FMN + ATP + H(+) = FAD + diphosphate [RHEA:17237]
  riboflavin + ATP = FMN + ADP + H(+) [RHEA:14357]
